# Cell wall organisation > hemicellulose > xyloglucan > biosynthesis > 1,4-beta-glucan synthase (CSLC)

Organism: Quercus lobata
Source: MapMan bin assignment (PLAZA 5.0)

Genes assigned to this bin (4):
- CSLC04 (Cellulose-synthase-like C4)
- CSLC5 (Cellulose-synthase-like C5)
- CSLC6 (Cellulose-synthase-like C6)
- LOC115992171 (probable xyloglucan glycosyltransferase 5)

Identifier: 21.2.1.1.1
Parent bin: Cell wall organisation > hemicellulose > xyloglucan > biosynthesis
